# Protein translocation > chloroplast > thylakoid membrane Tat translocation system

Organism: Actinidia chinensis
Source: MapMan bin assignment (PLAZA 5.0)

Protein translocation > chloroplast > thylakoid membrane Tat translocation system > component cpTatC (1):
Actinidia31991

Protein translocation > chloroplast > thylakoid membrane Tat translocation system > component Tha4 (1):
- Actinidia32805

Protein translocation > chloroplast > thylakoid membrane Tat translocation system > component HCF106 (2):
Actinidia20875, Actinidia34140

Identifier: 23.1.6
Parent bin: Protein translocation > chloroplast
Child terms with annotated genes: Protein translocation > chloroplast > thylakoid membrane Tat translocation system > component cpTatC (1); Protein translocation > chloroplast > thylakoid membrane Tat translocation system > component Tha4 (1); Protein translocation > chloroplast > thylakoid membrane Tat translocation system > component HCF106 (2)
